Adenosylcobalamin biosynthesis in Streptomyces actuosus

Class: Cofactor biosynthesis. Proteins placed by automatic annotation (unreviewed entries).

Sub-pathway: cob(II)yrinate a,c-diamide from precorrin-2 (aerobic route)
Step 9 of 10: hydrogenobyrinic acid a,c-diamide synthase (glutamine-hydrolyzing) (EC 6.3.5.9). Genes: cobB (DMT42_08475, A0A2U9NZN0)
  hydrogenobyrinate + 2 L-glutamine + 2 ATP + 2 H2O = hydrogenobyrinate a,c-diamide + 2 L-glutamate + 2 ADP + 2 phosphate + 2 H(+) [RHEA:12544]

Sub-pathway: adenosylcobalamin from cob(II)yrinate a,c-diamide
Step 2 of 7: corrinoid adenosyltransferase (EC 2.5.1.17). Genes: DMT42_26685 (A0A2U9P728)
  2 cob(II)alamin + reduced [electron-transfer flavoprotein] + 2 ATP = 2 adenosylcob(III)alamin + 2 triphosphate + oxidized [electron-transfer flavoprotein] + 3 H(+) [RHEA:28671]
  2 cob(II)yrinate a,c diamide + reduced [electron-transfer flavoprotein] + 2 ATP = 2 adenosylcob(III)yrinate a,c-diamide + 2 triphosphate + oxidized [electron-transfer flavoprotein] + 3 H(+) [RHEA:11528]
Step 5 of 7: adenosylcobinamide-phosphate guanylyltransferase (EC 2.7.7.62); adenosylcobinamide kinase (EC 2.7.1.156). Genes: DMT42_10905 (A0A2U9NZJ9)
  adenosylcob(III)inamide phosphate + GTP + H(+) = adenosylcob(III)inamide-GDP + diphosphate [RHEA:22712]
  adenosylcob(III)inamide + GTP = adenosylcob(III)inamide phosphate + GDP + H(+) [RHEA:15765]
  adenosylcob(III)inamide + ATP = adenosylcob(III)inamide phosphate + ADP + H(+) [RHEA:15769]
Step 7 of 7: adenosylcobinamide-GDP ribazoletransferase (EC 2.7.8.26). Genes: cobS (DMT42_10935, A0A2U9P0W3)
  alpha-ribazole + adenosylcob(III)inamide-GDP = adenosylcob(III)alamin + GMP + H(+) [RHEA:16049]
  alpha-ribazole 5'-phosphate + adenosylcob(III)inamide-GDP = adenosylcob(III)alamin 5'-phosphate + GMP + H(+) [RHEA:23560]

Not placed at a step:
Other members. Genes: cobD (DMT42_08450, A0A2U9NYC1), DMT42_08505 (A0A2U9NYC8), cobJ (DMT42_08500, A0A2U9NYD4), cbiE (DMT42_06755, A0A2U9NYU2), cobQ (DMT42_08455, A0A2U9NZ75), DMT42_08495 (A0A2U9NZF8), cobI (DMT42_08480, A0A2U9PCB7), DMT42_32755 (A0A2U9PF66)
